EMBL GEMs Jannaschia aquimarina GSW M26: Transport, Inner Membrane
Organism: Jannaschia aquimarina GSW M26
106 reactions and 63 genes.
The model file names no subsystems; reactions are grouped by the subsystem or pathway that their identifiers have in BiGG, VMH, KEGG or MetaCyc, so a group may be only a fragment of its pathway.

1. 2-Acyl-sn-glycero-3-phosphoethanolamine (n-C12:0) transporter via facilitated diffusion (periplasm) (2AGPE120tipp)
   2-Acyl-sn-glycero-3-phosphoethanolamine (n-C12:0) [periplasm] → 2-Acyl-sn-glycero-3-phosphoethanolamine (n-C12:0) [cytosol]

2. 2-Acyl-sn-glycero-3-phosphoethanolamine (n-C14:0) transporter via facilitated diffusion (periplasm) (2AGPE140tipp)
   2-Acyl-sn-glycero-3-phosphoethanolamine (n-C14:0) [periplasm] → 2-Acyl-sn-glycero-3-phosphoethanolamine (n-C14:0) [cytosol]

3. 2-Acyl-sn-glycero-3-phosphoethanolamine (n-C14:1) transporter via facilitated diffusion (periplasm) (2AGPE141tipp)
   2-Acyl-sn-glycero-3-phosphoethanolamine (n-C14:1) [periplasm] → 2-Acyl-sn-glycero-3-phosphoethanolamine (n-C14:1) [cytosol]

4. 2-Acyl-sn-glycero-3-phosphoethanolamine (n-C16:0) transporter via facilitated diffusion (periplasm) (2AGPE160tipp)
   2-Acyl-sn-glycero-3-phosphoethanolamine (n-C16:0) [periplasm] → 2-Acyl-sn-glycero-3-phosphoethanolamine (n-C16:0) [cytosol]

5. 2-Acyl-sn-glycero-3-phosphoethanolamine (n-C16:1) transporter via facilitated diffusion (periplasm) (2AGPE161tipp)
   2-Acyl-sn-glycero-3-phosphoethanolamine (n-C16:1) [periplasm] → 2-Acyl-sn-glycero-3-phosphoethanolamine (n-C16:1) [cytosol]

6. 2-Acyl-sn-glycero-3-phosphoethanolamine (n-C18:1) transporter via facilitated diffusion (periplasm) (2AGPE181tipp)
   2-Acyl-sn-glycero-3-phosphoethanolamine (n-C18:1) [periplasm] → 2-Acyl-sn-glycero-3-phosphoethanolamine (n-C18:1) [cytosol]

7. 2-Acyl-sn-glycero-3-phosphoglycerol (n-C14:1) transporter via facilitated diffusion (periplasm) (2AGPG141tipp)
   2-Acyl-sn-glycero-3-phosphoglycerol (n-C14:1) [periplasm] → 2-Acyl-sn-glycero-3-phosphoglycerol (n-C14:1) [cytosol]

8. 2DHGLCNkt tpp (2DHGLCNkt_tpp)
   H+ [periplasm] + 2-Dehydro-D-gluconate [periplasm] → H+ [cytosol] + 2-Dehydro-D-gluconate [cytosol]

9. H+/Isovalerate symport (periplasm) (3MBt2pp)
   H+ [periplasm] + 3-Methylbutanoic acid [periplasm] → H+ [cytosol] + 3-Methylbutanoic acid [cytosol]
   Genes: WP_043920312.1

10. Na+/Isovalerate symport (periplasm) (3MBt4pp)
   Sodium [periplasm] + 3-Methylbutanoic acid [periplasm] → Sodium [cytosol] + 3-Methylbutanoic acid [cytosol]
   Genes: WP_043920312.1

11. 4-hydroxybenzoaldehyde transport in via proton symport  (periplasm) (4HBALDt2pp)
   H+ [periplasm] + 4-Hydroxybenzaldehyde [periplasm] → H+ [cytosol] + 4-Hydroxybenzaldehyde [cytosol]

12. 4 hydroxyphenylacetate transport in via proton symport periplasm (4HOXPACt2pp)
   H+ [periplasm] + 4-Hydroxyphenylacetate [periplasm] → H+ [cytosol] + 4-Hydroxyphenylacetate [cytosol]
   Genes: WP_043920358.1

13. Acetoacetate transport via proton symport  (periplasm) (ACACt2pp)
   Acetoacetate [periplasm] + H+ [periplasm] ⇌ Acetoacetate [cytosol] + H+ [cytosol]
   Genes: WP_043919309.1

14. Acetate reversible transport via proton symport (periplasm) (ACt2rpp)
   Acetate [periplasm] + H+ [periplasm] ⇌ Acetate [cytosol] + H+ [cytosol]
   Genes: WP_043920312.1

15. Na+/Acetate symport (periplasm) (ACt4pp)
   Acetate [periplasm] + Sodium [periplasm] ⇌ Acetate [cytosol] + Sodium [cytosol]
   Genes: WP_043920312.1

16. D-alanyl-D-alanine (DalaDala) transport via ABC system (periplasm) (ALAALAabcpp)
   ATP [cytosol] + H2O [cytosol] + D-Alanyl-D-alanine [periplasm] → ADP [cytosol] + D-Alanyl-D-alanine [cytosol] + H+ [cytosol] + Phosphate [cytosol]

17. L-arabinose transport via proton antiport (periplasm) (ARBt3ipp)
   L-Arabinose [cytosol] + H+ [periplasm] → H+ [cytosol] + L-Arabinose [periplasm]
   Genes: WP_052500727.1

18. L-aspartate transport via ABC system (periplasm) (ASPabcpp), EC 3.6.3.21
   ATP [cytosol] + H2O [cytosol] + L-Aspartate [periplasm] → ADP [cytosol] + L-Aspartate [cytosol] + H+ [cytosol] + Phosphate [cytosol]
   Genes: WP_043920670.1 and WP_043920671.1 and WP_043920672.1 and WP_043920673.1

19. Butanol transport via proton symport (periplasm) (BTOHt2rpp)
   H+ [periplasm] + Butanol [periplasm] ⇌ H+ [cytosol] + Butanol [cytosol]

20. Butyrate transport via proton symport, reversible (periplasm) (BUTt2rpp)
   Butyrate (n-C4:0) [periplasm] + H+ [periplasm] ⇌ Butyrate (n-C4:0) [cytosol] + H+ [cytosol]
   Genes: WP_043919309.1 or WP_043920312.1

21. Butyrate transport via sodium symport (periplasm) (BUTt4pp)
   Butyrate (n-C4:0) [periplasm] + Sodium [periplasm] → Butyrate (n-C4:0) [cytosol] + Sodium [cytosol]
   Genes: WP_043920312.1

22. Benzyl alcohol transport in via proton symport (periplasm) (BZALCt2pp)
   H+ [periplasm] + Benzyl alcohol [periplasm] → H+ [cytosol] + Benzyl alcohol [cytosol]

23. CO2 transporter via diffusion (periplasm) (CO2tpp)
   CO2 [periplasm] ⇌ CO2 [cytosol]
   Genes: none (spontaneous)

24. L-cysteine export via facilitated transport (CYStpp)
   L-Cysteine [cytosol] → L-Cysteine [periplasm]
   Genes: WP_043920868.1

25. D-arabinose transport via proton antiport (periplasm) (DARBt3ipp)
   H+ [periplasm] + D Arabinose [cytosol] → H+ [cytosol] + D Arabinose [periplasm]
   Genes: WP_043920348.1 or WP_052500727.1

26. Ethanol reversible transport via diffusion (periplasm) (ETOHtrpp)
   Ethanol [periplasm] ⇌ Ethanol [cytosol]
   Genes: none (spontaneous)

27. Enterochelin transport2 via ABC system periplasm (FEENTER2tpp)
   ATP [cytosol] + Enterochelin [cytosol] + H2O [cytosol] → ADP [cytosol] + H+ [cytosol] + Phosphate [cytosol] + Enterochelin [periplasm]
   Genes: WP_043919654.1

28. Formamide transport (FOAMtrpp)
   Formamide [cytosol] ⇌ Formamide [periplasm]

29. D-galacturonate transport via proton symport, reversible (periplasm) (GALURt2rpp)
   D-Galacturonate [periplasm] + H+ [periplasm] ⇌ D-Galacturonate [cytosol] + H+ [cytosol]

30. L-glutamate transport via ABC system (periplasm) (GLUabcpp), EC 3.6.3.21
   ATP [cytosol] + H2O [cytosol] + L-Glutamate [periplasm] → ADP [cytosol] + L-Glutamate [cytosol] + H+ [cytosol] + Phosphate [cytosol]
   Genes: WP_043920670.1 and WP_043920671.1 and WP_043920672.1 and WP_043920673.1

31. Glycine betaine transport via ABC system (periplasm) (GLYBabcpp)
   ATP [cytosol] + H2O [cytosol] + Glycine betaine [periplasm] → ADP [cytosol] + Glycine betaine [cytosol] + H+ [cytosol] + Phosphate [cytosol]
   Genes: WP_043917576.1 and WP_043917578.1 and WP_043917579.1

32. Sn-Glycerol 3-phosphate transport via ABC system (periplasm) (GLYC3Pabcpp), EC 3.6.3.20
   ATP [cytosol] + H2O [cytosol] + Glycerol 3-phosphate [periplasm] → ADP [cytosol] + Glycerol 3-phosphate [cytosol] + H+ [cytosol] + Phosphate [cytosol]

33. Glycolate transport via proton symport, reversible (periplasm) (GLYCLTt2rpp)
   Glycolate [periplasm] + H+ [periplasm] ⇌ Glycolate [cytosol] + H+ [cytosol]
   Genes: WP_043917756.1

34. Glycerol transport via channel (periplasm) (GLYCtpp)
   Glycerol [cytosol] ⇌ Glycerol [periplasm]
   Genes: none (spontaneous)

35. Reduced glutathione via ABC system (periplasm) (GTHRDabcpp)
   ATP [cytosol] + H2O [cytosol] + Reduced glutathione [periplasm] → ADP [cytosol] + Reduced glutathione [cytosol] + H+ [cytosol] + Phosphate [cytosol]
   Genes: (WP_043918466.1 and WP_043918661.1 and WP_043920113.1 and WP_043920150.1) or (WP_043918466.1 and WP_043920113.1 and WP_043920150.1 and WP_043920153.1)

36. H2O transport via diffusion (periplasm) (H2Otpp)
   H2O [periplasm] ⇌ H2O [cytosol]
   Genes: none (spontaneous)

37. Hexanoate transport via proton symport, reversible (periplasm) (HEXt2rpp)
   H+ [periplasm] + Hexanoate (n-C6:0) [periplasm] ⇌ H+ [cytosol] + Hexanoate (n-C6:0) [cytosol]
   Genes: WP_043919309.1

38. L-histidine transport via ABC system (periplasm) (HISabcpp), EC 3.6.3.21
   ATP [cytosol] + H2O [cytosol] + L-Histidine [periplasm] → ADP [cytosol] + H+ [cytosol] + L-Histidine [cytosol] + Phosphate [cytosol]
   Genes: (WP_043919870.1 and WP_043920437.1) or (WP_043920670.1 and WP_043920671.1 and WP_043920672.1 and WP_043920673.1) or (WP_043917807.1 and WP_043917826.1 and WP_043917830.1 and WP_043917831.1 and WP_084629411.1)

39. L-histidine reversible transport via proton symport (periplasm) (HISt2rpp)
   H+ [periplasm] + L-Histidine [periplasm] ⇌ H+ [cytosol] + L-Histidine [cytosol]

40. L-isoleucine transport via ABC system (periplasm) (ILEabcpp)
   ATP [cytosol] + H2O [cytosol] + L-Isoleucine [periplasm] → ADP [cytosol] + H+ [cytosol] + L-Isoleucine [cytosol] + Phosphate [cytosol]
   Genes: WP_043920670.1 and WP_043920671.1 and WP_043920672.1 and WP_043920673.1

41. KDO(2)-lipid IV A transport via ABC system (periplasm) (K2L4Aabcpp)
   ATP [cytosol] + H2O [cytosol] + KDO(2)-lipid IV(A) [cytosol] → ADP [cytosol] + H+ [cytosol] + Phosphate [cytosol] + KDO(2)-lipid IV(A) [periplasm]
   Genes: WP_043917599.1 or WP_043920774.1

42. L-leucine transport via ABC system (periplasm) (LEUabcpp)
   ATP [cytosol] + H2O [cytosol] + L-Leucine [periplasm] → ADP [cytosol] + H+ [cytosol] + L-Leucine [cytosol] + Phosphate [cytosol]
   Genes: (WP_043918393.1 and WP_043919734.1 and WP_043920481.1 and WP_084629411.1) or (WP_043920670.1 and WP_043920671.1 and WP_043920672.1 and WP_043920673.1) or (WP_043917807.1 and WP_043917826.1 and WP_043917830.1 and WP_043917831.1 and WP_084629411.1)

43. Maltose transport via ABC system (periplasm) (MALTabcpp), EC 3.6.3.19
   ATP [cytosol] + H2O [cytosol] + Maltose [periplasm] → ADP [cytosol] + H+ [cytosol] + Maltose [cytosol] + Phosphate [cytosol]
   Genes: (WP_043919312.1 and WP_043920799.1 and WP_043920800.1 and WP_043920801.1) or (WP_043920520.1 and WP_043920799.1 and WP_043920800.1 and WP_043920801.1)

44. Maltohexaose transport via ABC system (periplasm) (MALTHXabcpp)
   ATP [cytosol] + H2O [cytosol] + Maltohexaose [periplasm] → ADP [cytosol] + H+ [cytosol] + Maltohexaose [cytosol] + Phosphate [cytosol]
   Genes: (WP_043919312.1 and WP_043920799.1 and WP_043920800.1 and WP_043920801.1) or (WP_043920520.1 and WP_043920799.1 and WP_043920800.1 and WP_043920801.1)

45. Maltopentaose transport via ABC system (periplasm) (MALTPTabcpp)
   ATP [cytosol] + H2O [cytosol] + Maltopentaose [periplasm] → ADP [cytosol] + H+ [cytosol] + Maltopentaose [cytosol] + Phosphate [cytosol]
   Genes: (WP_043919312.1 and WP_043920799.1 and WP_043920800.1 and WP_043920801.1) or (WP_043920520.1 and WP_043920799.1 and WP_043920800.1 and WP_043920801.1)

46. Maltotriose transport via ABC system (periplasm) (MALTTRabcpp), EC 3.6.3
   ATP [cytosol] + H2O [cytosol] + Maltotriose [periplasm] → ADP [cytosol] + H+ [cytosol] + Maltotriose [cytosol] + Phosphate [cytosol]
   Genes: (WP_043919312.1 and WP_043920799.1 and WP_043920800.1 and WP_043920801.1) or (WP_043920520.1 and WP_043920799.1 and WP_043920800.1 and WP_043920801.1)

47. Maltotetraose transport via ABC system (periplasm) (MALTTTRabcpp), EC 3.6.3
   ATP [cytosol] + H2O [cytosol] + Maltotetraose [periplasm] → ADP [cytosol] + H+ [cytosol] + Maltotetraose [cytosol] + Phosphate [cytosol]
   Genes: (WP_043919312.1 and WP_043920799.1 and WP_043920800.1 and WP_043920801.1) or (WP_043920520.1 and WP_043920799.1 and WP_043920800.1 and WP_043920801.1)

48. Methanol reversible transport via diffusion (periplasm) (MEOHtrpp)
   Methanol [periplasm] ⇌ Methanol [cytosol]
   Genes: none (spontaneous)

49. L-methionine transport via ABC system (periplasm) (METabcpp)
   ATP [cytosol] + H2O [cytosol] + L-Methionine [periplasm] → ADP [cytosol] + H+ [cytosol] + L-Methionine [cytosol] + Phosphate [cytosol]
   Genes: WP_043920670.1 and WP_043920671.1 and WP_043920672.1 and WP_043920673.1

50. Methanesulfonate transport via ABC system (periplasm) (MSO3abcpp)
   ATP [cytosol] + H2O [cytosol] + Methanesulfonate [periplasm] → ADP [cytosol] + H+ [cytosol] + Methanesulfonate [cytosol] + Phosphate [cytosol]
   Genes: WP_043919091.1 and WP_043919092.1 and WP_043919184.1

51. Ornithine transport via ABC system (periplasm) (ORNabcpp), EC 3.6.3.21
   ATP [cytosol] + H2O [cytosol] + Ornithine [periplasm] → ADP [cytosol] + H+ [cytosol] + Ornithine [cytosol] + Phosphate [cytosol]
   Genes: WP_043917275.1 and WP_043917276.1 and WP_052500720.1 and WP_084629292.1

52. Oxalate:Formate antiporter (periplasm) (OXFOt4pp)
   Formate [cytosol] + Oxalate [periplasm] ⇌ Oxalate [cytosol] + Formate [periplasm]

53. Phosphatidate transport via ABC system (n-C12:0, periplasm) (PA120abcpp)
   ATP [cytosol] + H2O [cytosol] + 1,2-didodecanoyl-sn-glycerol 3-phosphate [cytosol] → ADP [cytosol] + H+ [cytosol] + Phosphate [cytosol] + 1,2-didodecanoyl-sn-glycerol 3-phosphate [periplasm]
   Genes: WP_043917599.1 or WP_043920774.1

54. Phosphatidate transport via ABC system (n-C14:0, periplasm) (PA140abcpp)
   ATP [cytosol] + H2O [cytosol] + 1,2-ditetradecanoyl-sn-glycerol 3-phosphate [cytosol] → ADP [cytosol] + H+ [cytosol] + Phosphate [cytosol] + 1,2-ditetradecanoyl-sn-glycerol 3-phosphate [periplasm]
   Genes: WP_043917599.1 or WP_043920774.1

55. Phosphatidate transport via ABC system (n-C14:1, periplasm) (PA141abcpp)
   ATP [cytosol] + H2O [cytosol] + 1,2-ditetradec-7-enoyl-sn-glycerol 3-phosphate [cytosol] → ADP [cytosol] + H+ [cytosol] + Phosphate [cytosol] + 1,2-ditetradec-7-enoyl-sn-glycerol 3-phosphate [periplasm]
   Genes: WP_043917599.1 or WP_043920774.1

56. Phosphatidate transport via ABC system (n-C16:0, periplasm) (PA160abcpp)
   ATP [cytosol] + H2O [cytosol] + 1,2-dihexadecanoyl-sn-glycerol 3-phosphate [cytosol] → ADP [cytosol] + H+ [cytosol] + Phosphate [cytosol] + 1,2-dihexadecanoyl-sn-glycerol 3-phosphate [periplasm]
   Genes: WP_043917599.1 or WP_043920774.1

57. Phosphatidate transport via ABC system (n-C16:1, periplasm) (PA161abcpp)
   ATP [cytosol] + H2O [cytosol] + 1,2-dihexadec-9-enoyl-sn-glycerol 3-phosphate [cytosol] → ADP [cytosol] + H+ [cytosol] + Phosphate [cytosol] + 1,2-dihexadec-9-enoyl-sn-glycerol 3-phosphate [periplasm]
   Genes: WP_043917599.1 or WP_043920774.1

58. Phosphatidate transport via ABC system (n-C18:0, periplasm) (PA180abcpp)
   ATP [cytosol] + H2O [cytosol] + 1,2-dioctadecanoyl-sn-glycerol 3-phosphate [cytosol] → ADP [cytosol] + H+ [cytosol] + Phosphate [cytosol] + 1,2-dioctadecanoyl-sn-glycerol 3-phosphate [periplasm]
   Genes: WP_043917599.1 or WP_043920774.1

59. Phosphatidate transport via ABC system (n-C18:1, periplasm) (PA181abcpp)
   ATP [cytosol] + H2O [cytosol] + 1,2-dioctadec-11-enoyl-sn-glycerol 3-phosphate [cytosol] → ADP [cytosol] + H+ [cytosol] + Phosphate [cytosol] + 1,2-dioctadec-11-enoyl-sn-glycerol 3-phosphate [periplasm]
   Genes: WP_043917599.1 or WP_043920774.1

60. Phenylacetic acid transport via sodium symport MSF (PACt3)
   Sodium [periplasm] + Phenylacetic acid [periplasm] ⇌ Sodium [cytosol] + Phenylacetic acid [cytosol]

61. Phosphatidylethanolamine transport via ABC system (n-C12:0, periplasm) (PE120abcpp)
   ATP [cytosol] + H2O [cytosol] + Phosphatidylethanolamine (didodecanoyl, n-C12:0) [cytosol] → ADP [cytosol] + H+ [cytosol] + Phosphate [cytosol] + Phosphatidylethanolamine (didodecanoyl, n-C12:0) [periplasm]
   Genes: WP_043917599.1 or WP_043919049.1 or WP_043920774.1

62. Phosphatidylethanolamine transport via ABC system (n-C14:0, periplasm) (PE140abcpp)
   ATP [cytosol] + H2O [cytosol] + Phosphatidylethanolamine (ditetradecanoyl, n-C14:0) [cytosol] → ADP [cytosol] + H+ [cytosol] + Phosphate [cytosol] + Phosphatidylethanolamine (ditetradecanoyl, n-C14:0) [periplasm]
   Genes: WP_043917599.1 or WP_043920774.1

63. Phosphatidylethanolamine transport via ABC system (n-C14:1, periplasm) (PE141abcpp)
   ATP [cytosol] + H2O [cytosol] + Phosphatidylethanolamine (ditetradec-7-enoyl, n-C14:1) [cytosol] → ADP [cytosol] + H+ [cytosol] + Phosphate [cytosol] + Phosphatidylethanolamine (ditetradec-7-enoyl, n-C14:1) [periplasm]
   Genes: WP_043917599.1 or WP_043920774.1

64. Phosphatidylethanolamine transport via ABC system (n-C16:0, periplasm) (PE160abcpp)
   ATP [cytosol] + H2O [cytosol] + Phosphatidylethanolamine (dihexadecanoyl, n-C16:0) [cytosol] → ADP [cytosol] + H+ [cytosol] + Phosphate [cytosol] + Phosphatidylethanolamine (dihexadecanoyl, n-C16:0) [periplasm]
   Genes: WP_043917599.1 or WP_043919049.1 or WP_043920774.1

65. Phosphatidylethanolamine transport via ABC system (n-C16:1, periplasm) (PE161abcpp)
   ATP [cytosol] + H2O [cytosol] + Phosphatidylethanolamine (dihexadec-9enoyl, n-C16:1) [cytosol] → ADP [cytosol] + H+ [cytosol] + Phosphate [cytosol] + Phosphatidylethanolamine (dihexadec-9enoyl, n-C16:1) [periplasm]
   Genes: WP_043917599.1 or WP_043919049.1 or WP_043920774.1

66. Phosphatidylethanolamine transport via ABC system (n-C18:0, periplasm) (PE180abcpp)
   ATP [cytosol] + H2O [cytosol] + Phosphatidylethanolamine (dioctadecanoyl, n-C18:0) [cytosol] → ADP [cytosol] + H+ [cytosol] + Phosphate [cytosol] + Phosphatidylethanolamine (dioctadecanoyl, n-C18:0) [periplasm]
   Genes: WP_043917599.1 or WP_043919049.1 or WP_043920774.1

67. Phosphatidylethanolamine transport via ABC system (n-C18:1, periplasm) (PE181abcpp)
   ATP [cytosol] + H2O [cytosol] + Phosphatidylethanolamine (dioctadec-11-enoyl, n-C18:1) [cytosol] → ADP [cytosol] + H+ [cytosol] + Phosphate [cytosol] + Phosphatidylethanolamine (dioctadec-11-enoyl, n-C18:1) [periplasm]
   Genes: WP_043917599.1 or WP_043919049.1 or WP_043920774.1

68. Phosphatidylglycerol transport via ABC system (n-C12:0, periplasm) (PG120abcpp)
   ATP [cytosol] + H2O [cytosol] + Phosphatidylglycerol (didodecanoyl, n-C12:0) [cytosol] → ADP [cytosol] + H+ [cytosol] + Phosphate [cytosol] + Phosphatidylglycerol (didodecanoyl, n-C12:0) [periplasm]
   Genes: WP_043917599.1 or WP_043920774.1

69. Phosphatidylglycerol transport via ABC system (n-C14:0, periplasm) (PG140abcpp)
   ATP [cytosol] + H2O [cytosol] + Phosphatidylglycerol (ditetradecanoyl, n-C14:0) [cytosol] → ADP [cytosol] + H+ [cytosol] + Phosphate [cytosol] + Phosphatidylglycerol (ditetradecanoyl, n-C14:0) [periplasm]
   Genes: WP_043917599.1 or WP_043920774.1

70. Phosphatidylglycerol transport via ABC system (n-C14:1, periplasm) (PG141abcpp)
   ATP [cytosol] + H2O [cytosol] + Phosphatidylglycerol (ditetradec-7-enoyl, n-C14:1) [cytosol] → ADP [cytosol] + H+ [cytosol] + Phosphate [cytosol] + Phosphatidylglycerol (ditetradec-7-enoyl, n-C14:1) [periplasm]
   Genes: WP_043917599.1 or WP_043920774.1

71. Phosphatidylglycerol transport via ABC system (n-C16:0, periplasm) (PG160abcpp)
   ATP [cytosol] + H2O [cytosol] + Phosphatidylglycerol (dihexadecanoyl, n-C16:0) [cytosol] → ADP [cytosol] + H+ [cytosol] + Phosphate [cytosol] + Phosphatidylglycerol (dihexadecanoyl, n-C16:0) [periplasm]
   Genes: WP_043917599.1 or WP_043920774.1

72. Phosphatidylglycerol transport via ABC system (n-C16:1, periplasm) (PG161abcpp)
   ATP [cytosol] + H2O [cytosol] + Phosphatidylglycerol (dihexadec-9-enoyl, n-C16:1) [cytosol] → ADP [cytosol] + H+ [cytosol] + Phosphate [cytosol] + Phosphatidylglycerol (dihexadec-9-enoyl, n-C16:1) [periplasm]
   Genes: WP_043917599.1 or WP_043920774.1

73. Phosphatidylglycerol transport via ABC system (n-C18:0, periplasm) (PG180abcpp)
   ATP [cytosol] + H2O [cytosol] + Phosphatidylglycerol (dioctadecanoyl, n-C18:0) [cytosol] → ADP [cytosol] + H+ [cytosol] + Phosphate [cytosol] + Phosphatidylglycerol (dioctadecanoyl, n-C18:0) [periplasm]
   Genes: WP_043917599.1 or WP_043920774.1

74. Phosphatidylglycerol transport via ABC system (n-C18:1, periplasm) (PG181abcpp)
   ATP [cytosol] + H2O [cytosol] + Phosphatidylglycerol (dioctadec-11-enoyl, n-C18:1) [cytosol] → ADP [cytosol] + H+ [cytosol] + Phosphate [cytosol] + Phosphatidylglycerol (dioctadec-11-enoyl, n-C18:1) [periplasm]
   Genes: WP_043917599.1 or WP_043920774.1

75. Phosphatidylglycerophosphate transport via ABC system (n-C12:0, periplasm) (PGP120abcpp)
   ATP [cytosol] + H2O [cytosol] + Phosphatidylglycerophosphate (didodecanoyl, n-C12:0) [cytosol] → ADP [cytosol] + H+ [cytosol] + Phosphate [cytosol] + Phosphatidylglycerophosphate (didodecanoyl, n-C12:0) [periplasm]
   Genes: WP_043917599.1 or WP_043919049.1 or WP_043920774.1

76. Phosphatidylglycerophosphate transport via ABC system (n-C14:0, periplasm) (PGP140abcpp)
   ATP [cytosol] + H2O [cytosol] + Phosphatidylglycerophosphate (ditetradecanoyl, n-C14:0) [cytosol] → ADP [cytosol] + H+ [cytosol] + Phosphate [cytosol] + Phosphatidylglycerophosphate (ditetradecanoyl, n-C14:0) [periplasm]
   Genes: WP_043917599.1 or WP_043920774.1

77. Phosphatidylglycerophosphate transport via ABC system (n-C14:1, periplasm) (PGP141abcpp)
   ATP [cytosol] + H2O [cytosol] + Phosphatidylglycerophosphate (ditetradec-7-enoyl, n-C14:1) [cytosol] → ADP [cytosol] + H+ [cytosol] + Phosphate [cytosol] + Phosphatidylglycerophosphate (ditetradec-7-enoyl, n-C14:1) [periplasm]
   Genes: WP_043917599.1 or WP_043920774.1

78. Phosphatidylglycerophosphate transport via ABC system (n-C16:0, periplasm) (PGP160abcpp)
   ATP [cytosol] + H2O [cytosol] + Phosphatidylglycerophosphate (dihexadecanoyl, n-C16:0) [cytosol] → ADP [cytosol] + H+ [cytosol] + Phosphate [cytosol] + Phosphatidylglycerophosphate (dihexadecanoyl, n-C16:0) [periplasm]
   Genes: WP_043917599.1 or WP_043919049.1 or WP_043920774.1

79. Phosphatidylglycerophosphate transport via ABC system (n-C16:1, periplasm) (PGP161abcpp)
   ATP [cytosol] + H2O [cytosol] + Phosphatidylglycerophosphate (dihexadec-9-enoyl, n-C16:1) [cytosol] → ADP [cytosol] + H+ [cytosol] + Phosphate [cytosol] + Phosphatidylglycerophosphate (dihexadec-9-enoyl, n-C16:1) [periplasm]
   Genes: WP_043917599.1 or WP_043919049.1 or WP_043920774.1

80. Phosphatidylglycerophosphate transport via ABC system (n-C18:0, periplasm) (PGP180abcpp)
   ATP [cytosol] + H2O [cytosol] + Phosphatidylglycerophosphate (dioctadecanoyl, n-C18:0) [cytosol] → ADP [cytosol] + H+ [cytosol] + Phosphate [cytosol] + Phosphatidylglycerophosphate (dioctadecanoyl, n-C18:0) [periplasm]
   Genes: WP_043917599.1 or WP_043919049.1 or WP_043920774.1

81. Phosphatidylglycerophosphate transport via ABC system (n-C18:1, periplasm) (PGP181abcpp)
   ATP [cytosol] + H2O [cytosol] + Phosphatidylglycerophosphate (dioctadec-11-enoyl, n-C18:1) [cytosol] → ADP [cytosol] + H+ [cytosol] + Phosphate [cytosol] + Phosphatidylglycerophosphate (dioctadec-11-enoyl, n-C18:1) [periplasm]
   Genes: WP_043917599.1 or WP_043919049.1 or WP_043920774.1

82. H+/Propionate symporter (periplasm) (PPAt2pp)
   H+ [periplasm] + Propionate (n-C3:0) [periplasm] → H+ [cytosol] + Propionate (n-C3:0) [cytosol]
   Genes: WP_043920312.1

83. Na+/Propionate symporter (periplasm) (PPAt4pp)
   Sodium [periplasm] + Propionate (n-C3:0) [periplasm] → Sodium [cytosol] + Propionate (n-C3:0) [cytosol]
   Genes: WP_043920312.1

84. L-proline transport via ABC system (periplasm) (PROabcpp)
   ATP [cytosol] + H2O [cytosol] + L-Proline [periplasm] → ADP [cytosol] + H+ [cytosol] + Phosphate [cytosol] + L-Proline [cytosol]
   Genes: (WP_043917576.1 and WP_043917578.1 and WP_043917579.1) or (WP_043920670.1 and WP_043920671.1 and WP_043920672.1 and WP_043920673.1) or (WP_043917807.1 and WP_043917826.1 and WP_043917830.1 and WP_043917831.1 and WP_084629411.1)

85. L-proline reversible transport via proton symport (periplasm) (PROt2rpp)
   H+ [periplasm] + L-Proline [periplasm] ⇌ H+ [cytosol] + L-Proline [cytosol]

86. L-Prolinylglycine (Pro-Gly) transport via ABC system (periplasm) (PROGLYabcpp)
   ATP [cytosol] + H2O [cytosol] + L-Prolinylglycine [periplasm] → ADP [cytosol] + H+ [cytosol] + Phosphate [cytosol] + L-Prolinylglycine [cytosol]

87. Putrescine transport via ABC system (periplasm) (PTRCabcpp), EC 3.6.3.31
   ATP [cytosol] + H2O [cytosol] + Putrescine [periplasm] → ADP [cytosol] + H+ [cytosol] + Phosphate [cytosol] + Putrescine [cytosol]
   Genes: (WP_043919090.1 and WP_043919872.1 and WP_043919873.1 and WP_043919874.1) or (WP_043919872.1 and WP_043919873.1 and WP_043919874.1 and WP_043919875.1)

88. Pyruvate reversible transport via proton symport (periplasm) (PYRt2rpp)
   H+ [periplasm] + Pyruvate [periplasm] ⇌ H+ [cytosol] + Pyruvate [cytosol]
   Genes: WP_043920312.1

89. Pyruvate transport via sodium symport (PYRt4pp)
   Sodium [periplasm] + Pyruvate [periplasm] → Sodium [cytosol] + Pyruvate [cytosol]
   Genes: WP_043920312.1

90. D-ribose transport via ABC system (periplasm) (RIBabcpp), EC 3.6.3.17
   ATP [cytosol] + H2O [cytosol] + D-Ribose [periplasm] → ADP [cytosol] + H+ [cytosol] + Phosphate [cytosol] + D-Ribose [cytosol]
   Genes: WP_043920019.1

91. Salmochelin S4 transport via ABC system periplasm (SALCHS4abcpp)
   ATP [cytosol] + H2O [cytosol] + Salmochelin-S4 [cytosol] → ADP [cytosol] + H+ [cytosol] + Phosphate [cytosol] + Salmochelin-S4 [periplasm]
   Genes: WP_043919654.1

92. Taurine transport via ABC system (periplasm) (TAURabcpp), EC 3.6.3.36
   ATP [cytosol] + H2O [cytosol] + Taurine [periplasm] → ADP [cytosol] + H+ [cytosol] + Phosphate [cytosol] + Taurine [cytosol]
   Genes: WP_043919091.1 and WP_043919092.1 and WP_043919184.1

93. L-valine transport via ABC system (periplasm) (VALabcpp)
   ATP [cytosol] + H2O [cytosol] + L-Valine [periplasm] → ADP [cytosol] + H+ [cytosol] + Phosphate [cytosol] + L-Valine [cytosol]
   Genes: WP_043920670.1 and WP_043920671.1 and WP_043920672.1 and WP_043920673.1

94. D-xylose transport via ABC system (periplasm) (XYLabcpp)
   ATP [cytosol] + H2O [cytosol] + D-Xylose [periplasm] → ADP [cytosol] + H+ [cytosol] + Phosphate [cytosol] + D-Xylose [cytosol]
   Genes: (WP_043917407.1 and WP_043918417.1 and WP_084629538.1) or (WP_043918417.1 and WP_052500952.1 and WP_084629538.1)

95. L-arginine transport via ABC system (periplasm) (ARGabcpp), EC 3.6.3.21
   ATP [cytosol] + H2O [cytosol] + L-Arginine [periplasm] → ADP [cytosol] + L-Arginine [cytosol] + H+ [cytosol] + Phosphate [cytosol]
   Genes: (WP_043919870.1 and WP_043920437.1) or (WP_043917275.1 and WP_043917276.1 and WP_052500720.1 and WP_084629292.1) or (WP_043920670.1 and WP_043920671.1 and WP_043920672.1 and WP_043920673.1)

96. L-arginine transport out via proton antiport (cytoplasm to periplasm) (ARGt3pp)
   L-Arginine [cytosol] + H+ [periplasm] → H+ [cytosol] + L-Arginine [periplasm]
   Genes: WP_043919122.1

97. Indole transport via proton symport, irreversible (periplasm) (INDOLEt2pp)
   H+ [cytosol] + Indole [cytosol] → H+ [periplasm] + Indole [periplasm]
   Genes: WP_043920667.1 or WP_052500824.1 or (WP_043920215.1 and WP_043920667.1) or (WP_043918848.1 and WP_043920215.1 and WP_043920667.1) or (WP_043918848.1 and WP_043920666.1 and WP_043920667.1)

98. Indole transport via proton symport, reversible (periplasm) (INDOLEt2rpp)
   H+ [periplasm] + Indole [periplasm] ⇌ H+ [cytosol] + Indole [cytosol]

99. Lactose transport via proton aniport (periplasm) (LCTSt3ipp)
   Lactose [cytosol] + H+ [periplasm] → H+ [cytosol] + Lactose [periplasm]
   Genes: WP_052500727.1

100. Lactose transport via proton symport (periplasm) (LCTStpp)
   H+ [periplasm] + Lactose [periplasm] ⇌ H+ [cytosol] + Lactose [cytosol]

101. L-lysine transport via ABC system (periplasm) (LYSabcpp), EC 3.6.3.21
   ATP [cytosol] + H2O [cytosol] + L-Lysine [periplasm] → ADP [cytosol] + H+ [cytosol] + L-Lysine [cytosol] + Phosphate [cytosol]
   Genes: (WP_043919870.1 and WP_043920437.1) or (WP_043917275.1 and WP_043917276.1 and WP_052500720.1 and WP_084629292.1)

102. L-lysine transport out via proton antiport (cytoplasm to periplasm) (LYSt3pp)
   L-Lysine [cytosol] + H+ [periplasm] → H+ [cytosol] + L-Lysine [periplasm]
   Genes: WP_043919122.1 or WP_043920558.1

103. Melibiose transport in via symport (periplasm) (MELIBt2pp)
   H+ [periplasm] + Melibiose [periplasm] → H+ [cytosol] + Melibiose [cytosol]

104. Melibiose transport in via antiport (periplasm) (MELIBt3ipp)
   Melibiose [cytosol] + H+ [periplasm] → H+ [cytosol] + Melibiose [periplasm]
   Genes: WP_052500727.1

105. L-threonine efflux transport via proton antiport (periplasm) (THRt2pp)
   L-Threonine [cytosol] + H+ [periplasm] → H+ [cytosol] + L-Threonine [periplasm]
   Genes: WP_043919264.1

106. L-threonine reversible transport via proton symport (periplasm) (THRt2rpp)
   H+ [periplasm] + L-Threonine [periplasm] ⇌ H+ [cytosol] + L-Threonine [cytosol]

Genes: WP_043920312.1, WP_043920358.1, WP_043919309.1, WP_052500727.1, WP_043919870.1, WP_043920437.1, WP_043917275.1, WP_043917276.1, WP_052500720.1, WP_084629292.1, WP_043920670.1, WP_043920671.1, WP_043920672.1, WP_043920673.1, WP_043919122.1, WP_043920868.1, WP_043920348.1, WP_043919654.1, WP_043917576.1, WP_043917578.1, WP_043917579.1, WP_043917756.1, WP_043918466.1, WP_043918661.1, WP_043920113.1, WP_043920150.1, WP_043920153.1, WP_043917807.1, WP_043917826.1, WP_043917830.1, WP_043917831.1, WP_084629411.1, WP_043920667.1, WP_052500824.1, WP_043920215.1, WP_043918848.1, WP_043920666.1, WP_043917599.1, WP_043920774.1, WP_043918393.1, WP_043919734.1, WP_043920481.1, WP_043920558.1, WP_043919312.1, WP_043920799.1, WP_043920800.1, WP_043920801.1, WP_043920520.1, WP_043919091.1, WP_043919092.1, WP_043919184.1, WP_043919049.1, WP_043919090.1, WP_043919872.1, WP_043919873.1, WP_043919874.1, WP_043919875.1, WP_043920019.1, WP_043919264.1, WP_043917407.1, WP_043918417.1, WP_084629538.1, WP_052500952.1